Pathway: Butanoate metabolism - Paraburkholderia megapolitana
KEGG pathway pmeg00650
Organism: Paraburkholderia megapolitana (Prokaryotes > Bacteria > Betaproteobacteria > Paraburkholderia)
Derived from the reference map by orthology, which does not show that the pathway is active here.
Class: Metabolism > Carbohydrate metabolism

## GABA (gamma-Aminobutyrate) shunt (module M00027, complete in this genome)
1) L-Glutamate => 4-Aminobutanoate. L-Glutamate <=> 4-Aminobutanoate + CO2 (R00261, EC 4.1.1.15). Catalysed by glutamate decarboxylase: FNZ07_07810.
2) 4-Aminobutanoate <=> Succinate semialdehyde. 4-Aminobutanoate + 2-Oxoglutarate <=> Succinate semialdehyde + L-Glutamate (R01648, EC 2.6.1.19). Catalysed by 4-aminobutyrate aminotransferase: FNZ07_01850; 4-aminobutyrate aminotransferase / (S)-3-amino-2-methylpropionate transaminase / 5-aminovalerate transaminase: FNZ07_24535.
3) Succinate semialdehyde => Succinate. Succinate semialdehyde + NAD+ + H2O <=> Succinate + NADH + H+ (R00713, EC 1.2.1.16). Catalysed by succinate-semialdehyde dehydrogenase / glutarate-semialdehyde dehydrogenase: gabD (FNZ07_01855), FNZ07_05675, FNZ07_06735. Alternatively: Succinate semialdehyde + NADP+ + H2O <=> Succinate + NADPH + H+ (R00714, EC 1.2.1.16, 1.2.1.79). Catalysed by succinate-semialdehyde dehydrogenase / glutarate-semialdehyde dehydrogenase: gabD, FNZ07_05675, FNZ07_06735.

## Ketone body biosynthesis, acetyl-CoA => acetoacetate/3-hydroxybutyrate/acetone (module M00088, partly present)
1) Acetyl-CoA <=> Acetoacetyl-CoA. 2 Acetyl-CoA <=> CoA + Acetoacetyl-CoA (R00238, EC 2.3.1.9). Catalysed by acetyl-CoA C-acetyltransferase: FNZ07_14915, FNZ07_21550, FNZ07_22330, FNZ07_22360.
2) Acetoacetyl-CoA + Acetyl-CoA => (S)-3-Hydroxy-3-methylglutaryl-CoA. Reaction R01978. No gene is listed for this step.
3) (S)-3-Hydroxy-3-methylglutaryl-CoA => Acetoacetate + Acetyl-CoA. (S)-3-Hydroxy-3-methylglutaryl-CoA <=> Acetyl-CoA + Acetoacetate (R01360, EC 4.1.3.4). Catalysed by hydroxymethylglutaryl-CoA lyase: FNZ07_14860.
4) Acetoacetate <=> (R)-3-Hydroxybutanoate. (R)-3-Hydroxybutanoate + NAD+ <=> Acetoacetate + NADH + H+ (R01361, EC 1.1.1.30). Catalysed by 3-hydroxybutyrate dehydrogenase: FNZ07_10505.
5) From the product of step 3: Acetoacetate => Acetone. Acetoacetate <=> Acetone + CO2 (R01366, EC 4.1.1.4). Catalysed by acetoacetate decarboxylase: FNZ07_10510.

## Further reactions
* Acetoacetate <=> Acetoacetyl-CoA. Succinyl-CoA + Acetoacetate <=> Succinate + Acetoacetyl-CoA (R00410, EC 2.8.3.5). Catalysed by 3-oxoacid CoA-transferase subunit A: FNZ07_26815; 3-oxoacid CoA-transferase subunit B: FNZ07_26810.
* Propan-2-ol <=> Acetone. Propan-2-ol + NAD+ <=> Acetone + NADH + H+ (R10703, EC 1.1.1.-). Catalysed by alcohol dehydrogenase: FNZ07_07865.
* Methyl acetate => Methanol. Methyl acetate + H2O <=> Acetate + Methanol (R10705, EC 3.1.1.114). Catalysed by methyl acetate hydrolase: FNZ07_28925.
* Succinate <=> Fumarate. Quinone + Succinate <=> Hydroquinone + Fumarate (R02164, EC 1.3.5.1). Catalysed by succinate dehydrogenase flavoprotein subunit: FNZ07_06050; succinate dehydrogenase iron-sulfur subunit: FNZ07_06055; succinate dehydrogenase cytochrome b subunit: sdhC (FNZ07_06040); succinate dehydrogenase membrane anchor subunit: sdhD (FNZ07_06045).
* (R)-Malate <=> Pyruvate. (R)-Malate + NAD+ <=> Pyruvate + CO2 + NADH + H+ (R00215, EC 1.1.1.83). Catalysed by tartrate dehydrogenase/decarboxylase / D-malate dehydrogenase: FNZ07_08715, FNZ07_14505.
* Pyruvate => (S)-2-Acetolactate. (S)-2-Acetolactate + CO2 <=> 2 Pyruvate (R00226, EC 2.2.1.6). Catalysed by acetolactate synthase I/II/III large subunit: FNZ07_18175, FNZ07_19340, FNZ07_19695, FNZ07_33090; acetolactate synthase I/III small subunit: ilvN (FNZ07_19700).
* Butanal => Butanoyl-CoA. Butanal + CoA + NAD+ <=> Butanoyl-CoA + NADH + H+ (R01172, EC 1.2.1.10, 1.2.1.87). Catalysed by acetaldehyde/propanal dehydrogenase: FNZ07_21160.
* Crotonoyl-CoA => Butanoyl-CoA. Butanoyl-CoA + NAD+ <=> Crotonoyl-CoA + NADH + H+ (R01171, EC 1.3.1.44). Catalysed by enoyl-[acyl-carrier protein] reductase / trans-2-enoyl-CoA reductase (NAD+): FNZ07_03875.
* Crotonoyl-CoA <=> (S)-3-Hydroxybutanoyl-CoA. (S)-3-Hydroxybutanoyl-CoA <=> Crotonoyl-CoA + H2O (R03026, EC 4.2.1.17). Catalysed by enoyl-CoA hydratase: FNZ07_30985.
* (S)-3-Hydroxybutanoyl-CoA <=> Acetoacetyl-CoA. (S)-3-Hydroxybutanoyl-CoA + NAD+ <=> Acetoacetyl-CoA + NADH + H+ (R01975, EC 1.1.1.35). Catalysed by 3-hydroxyacyl-CoA dehydrogenase: FNZ07_22735, FNZ07_30520.
* (S)-3-Hydroxybutanoyl-CoA <=> Acetoacetyl-CoA. (S)-3-Hydroxybutanoyl-CoA + NADP+ <=> Acetoacetyl-CoA + NADPH + H+ (R01976, EC 1.1.1.157). Catalysed by 3-hydroxybutyryl-CoA dehydrogenase: FNZ07_05895, FNZ07_19935.
* (R)-3-Hydroxybutanoyl-CoA <=> Acetoacetyl-CoA. (R)-3-Hydroxybutanoyl-CoA + NADP+ <=> Acetoacetyl-CoA + NADPH + H+ (R01977, EC 1.1.1.36). Catalysed by acetoacetyl-CoA reductase: FNZ07_07860, FNZ07_22335.
* (R)-3-Hydroxybutanoyl-CoA <=> Poly-beta-hydroxybutyrate. n (R)-3-Hydroxybutanoyl-CoA <=> Poly-beta-hydroxybutyrate + n CoA (R04254, EC 2.3.1.304). Catalysed by poly[(R)-3-hydroxyalkanoate] polymerase subunit PhaC: FNZ07_03830, phaC (FNZ07_22325), FNZ07_24485.
* Poly-beta-hydroxybutyrate <=> (R)-3-((R)-3-Hydroxybutanoyloxy)butanoate. Poly-beta-hydroxybutyrate + H2O <=> Poly[(R)-3-hydroxybutanoate]x + (R)-3-((R)-3-Hydroxybutanoyloxy)butanoate (R05118, EC 3.1.1.75). Catalysed by poly(3-hydroxybutyrate) depolymerase: FNZ07_19290.
* 4-Hydroxybutanoic acid <=> Succinate semialdehyde. 4-Hydroxybutanoic acid + NAD+ <=> Succinate semialdehyde + NADH + H+ (R01644, EC 1.1.1.61). Catalysed by 4-hydroxybutyrate dehydrogenase: FNZ07_26230.
* Maleic acid <=> Fumarate (R01087, EC 5.2.1.1). Catalysed by maleate isomerase: FNZ07_24210.

## Compounds on the reference map, across all species
Pyruvate; Acetyl-CoA; L-Glutamate; 2-Oxoglutarate; Succinate; Succinyl-CoA; Fumarate; Methanol; Butanoyl-CoA; Acetoacetate; Acetone; Succinate semialdehyde; Butanoic acid; Acetoacetyl-CoA; 4-Aminobutanoate; (S)-3-Hydroxy-3-methylglutaryl-CoA; (R)-Malate; Diacetyl; (R)-Acetoin; Crotonoyl-CoA; 4-Hydroxybutanoic acid; (R)-3-Hydroxybutanoate; (S)-3-Hydroxybutanoyl-CoA; Maleic acid; Butanal; (S)-Acetoin; Propan-2-ol; Vinylacetyl-CoA; Glutaconyl-1-CoA; Butanoylphosphate; 2-Hydroxyglutarate; (R,R)-Butane-2,3-diol; (S,S)-Butane-2,3-diol; 2-Hydroxyglutaryl-CoA; (R)-3-Hydroxybutanoyl-CoA; (R)-3-((R)-3-Hydroxybutanoyloxy)butanoate; (S)-2-Acetolactate; 1-Butanol; Poly-beta-hydroxybutyrate; 3-Butynoate; 3-Butyn-1-al; 3-Butyn-1-ol; 4-Hydroxybutyryl-CoA; Methyl acetate; meso-2,3-Butanediol; Propane; Butane

## Modules complete in this genome
* GABA (gamma-Aminobutyrate) shunt (M00027)

## Related pathways
* Glycolysis / Gluconeogenesis; Citrate cycle (TCA cycle); Alanine, aspartate and glutamate metabolism; Arginine and proline metabolism; Pyruvate metabolism; Vitamin B6 metabolism
